FAD biosynthesis in Schinkia azotoformans LMG 9581

Class: Cofactor biosynthesis. Proteins placed by automatic annotation (unreviewed entries).

Sub-pathway: FAD from FMN
Step 1 of 1: FAD synthase (EC 2.7.7.2); riboflavin kinase (EC 2.7.1.26). Genes: BAZO_17904 (K6D5L1), BAZO_15749 (K6D774)
  FMN + ATP + H(+) = FAD + diphosphate [RHEA:17237]
  riboflavin + ATP = FMN + ADP + H(+) [RHEA:14357]
